L-threonine degradation via oxydo-reductase pathway in Idiomarina loihiensis L2TR

Class: Amino-acid degradation. Proteins placed by automatic annotation (unreviewed entries).

Sub-pathway: glycine from L-threonine
Step 2 of 2: glycine C-acetyltransferase (EC 2.3.1.29). Genes: kbl (IL0270, Q5QUN7)
  glycine + acetyl-CoA = (2S)-2-amino-3-oxobutanoate + CoA [RHEA:20736]
